# Pentose and glucuronate interconversions - Sorangium cellulosum So0157-2
KEGG pathway scu00040
Organism: Sorangium cellulosum So0157-2 (Prokaryotes > Bacteria > Myxococcota > Sorangium)
The steps and any description are KEGG's general ones. This genome's genes are matched to them by orthology.
Class: Metabolism > Carbohydrate metabolism

## Reactions
UDP-glucose <=> UDP-glucuronate. UDP-glucose + H2O + 2 NAD+ <=> UDP-glucuronate + 2 NADH + 2 H+ (R00286, EC 1.1.1.22). Catalysed by UDPglucose 6-dehydrogenase: SCE1572_17160.
Xylitol <=> D-Xylulose. Xylitol + NAD+ <=> D-Xylulose + NADH + H+ (R01896, EC 1.1.1.14). Catalysed by L-iditol 2-dehydrogenase: SCE1572_16515.
D-Xylulose <=> D-Xylulose 5-phosphate. ATP + D-Xylulose <=> ADP + D-Xylulose 5-phosphate (R01639, EC 2.7.1.17). Catalysed by xylulokinase: SCE1572_52420.
D-Glucose 1-phosphate => UDP-glucose. UTP + D-Glucose 1-phosphate <=> Diphosphate + UDP-glucose (R00289, EC 2.7.7.9). Catalysed by UTP--glucose-1-phosphate uridylyltransferase: SCE1572_18550.
D-Mannonate <=> 2-Dehydro-3-deoxy-D-gluconate. D-Mannonate <=> 2-Dehydro-3-deoxy-D-gluconate + H2O (R05606, EC 4.2.1.8). Catalysed by mannonate dehydratase: SCE1572_24450.
D-Tagaturonate => D-Altronate. D-Altronate + NAD+ <=> D-Tagaturonate + NADH + H+ (R02555, EC 1.1.1.58). Catalysed by tagaturonate reductase: SCE1572_49220.
D-Altronate => 2-Dehydro-3-deoxy-D-gluconate. D-Altronate <=> 2-Dehydro-3-deoxy-D-gluconate + H2O (R01540, EC 4.2.1.7). Catalysed by altronate hydrolase: SCE1572_49210.
3-Dehydro-L-gulonate 6-phosphate => L-Xylulose 5-phosphate. 3-Dehydro-L-gulonate 6-phosphate + H+ <=> L-Xylulose 5-phosphate + CO2 (R07125, EC 4.1.1.85). Catalysed by 3-dehydro-L-gulonate-6-phosphate decarboxylase: SCE1572_41400.
D-Xylonate <=> 2-Dehydro-3-deoxy-D-xylonate. D-Xylonate <=> 2-Dehydro-3-deoxy-D-xylonate + H2O (R02429, EC 4.2.1.82). Catalysed by xylonate dehydratase: SCE1572_47090.
2-Dehydro-3-deoxy-D-xylonate => 2,5-Dioxopentanoate. 2-Dehydro-3-deoxy-D-xylonate <=> 2,5-Dioxopentanoate + H2O (R09186, EC 4.2.1.141). Catalysed by 2-dehydro-3-deoxy-D-arabinonate dehydratase: SCE1572_47080.
2,5-Dioxopentanoate => 2-Oxoglutarate. 2,5-Dioxopentanoate + NADP+ + H2O <=> 2-Oxoglutarate + NADPH + H+ (R00264, EC 1.2.1.26). Catalysed by 2,5-dioxopentanoate dehydrogenase: SCE1572_47085.
D-Xylose <=> D-Xylulose (R01432, EC 5.3.1.5). Catalysed by xylose isomerase: SCE1572_01290, SCE1572_08390.
Pectate => 4-(4-Deoxy-alpha-D-gluc-4-enuronosyl)-D-galacturonate. Pectate <=> 4-(4-Deoxy-alpha-D-gluc-4-enuronosyl)-D-galacturonate + Pectate (R02361, EC 4.2.2.2). Catalysed by pectate lyase: SCE1572_34520, SCE1572_20595, SCE1572_35670, SCE1572_34750; pectate lyase C: SCE1572_29890, SCE1572_50445.
5-Dehydro-4-deoxy-D-glucuronate <=> (4S)-4,6-Dihydroxy-2,5-dioxohexanoate (R04383, EC 5.3.1.17). Catalysed by 4-deoxy-L-threo-5-hexosulose-uronate ketol-isomerase: SCE1572_43470.
4-Deoxy-L-threo-hex-4-enopyranuronate <=> 5-Dehydro-4-deoxy-D-glucuronate (R13196, EC 4.2.99.25). Catalysed by unsaturated pyranuronate lyase: SCE1572_20585.
2-Dehydro-3-deoxy-D-gluconate <=> (4S)-4,6-Dihydroxy-2,5-dioxohexanoate. 2-Dehydro-3-deoxy-D-gluconate + NAD+ <=> (4S)-4,6-Dihydroxy-2,5-dioxohexanoate + NADH + H+ (R01542, EC 1.1.1.127). Catalysed by 2-dehydro-3-deoxy-D-gluconate 5-dehydrogenase: SCE1572_20570.
D-Ribulose 5-phosphate <=> D-Xylulose 5-phosphate (R01529, EC 5.1.3.1). Catalysed by ribulose-phosphate 3-epimerase: SCE1572_47590.
D-Ribulose <=> D-Ribulose 5-phosphate. ATP + D-Ribulose <=> ADP + D-Ribulose 5-phosphate (R01526, EC 2.7.1.16). Catalysed by L-ribulokinase: SCE1572_11990.
L-Arabinose <=> L-Ribulose (R01761, EC 5.3.1.4). Catalysed by L-arabinose isomerase: SCE1572_11995.
L-Ribulose <=> L-Ribulose 5-phosphate. ATP + L-Ribulose <=> ADP + L-Ribulose 5-phosphate (R02439, EC 2.7.1.16). Catalysed by L-ribulokinase: SCE1572_11990.
L-Ribulose 5-phosphate <=> D-Xylulose 5-phosphate (R05850, EC 5.1.3.4). Catalysed by L-ribulose-5-phosphate 4-epimerase: sgaE (SCE1572_12000).
